Protein lipoylation via endogenous pathway in Peteryoungia ipomoeae

Class: Protein modification. Proteins placed by automatic annotation (unreviewed entries).

Sub-pathway: protein N(6)-(lipoyl)lysine from octanoyl-[acyl-carrier-protein]
Step 1 of 2: lipoyl(octanoyl) transferase (EC 2.3.1.181). Genes: lipB (FAA97_02390, A0A4S8P6W2)
  octanoyl-[ACP] + L-lysyl-[protein] = N(6)-octanoyl-L-lysyl-[protein] + holo-[ACP] + H(+) [RHEA:17665]
Step 2 of 2: lipoyl synthase (EC 2.8.1.8). Genes: lipA (FAA97_03210, A0A4V4HN95)
  [[Fe-S] cluster scaffold protein carrying a second [4Fe-4S](2+) cluster] + N(6)-octanoyl-L-lysyl-[protein] + 2 oxidized [2Fe-2S]-[ferredoxin] + 2 S-adenosyl-L-methionine + 4 H(+) = [[Fe-S] cluster scaffold protein] + N(6)-[(R)-dihydrolipoyl]-L-lysyl-[protein] + 4 Fe(3+) + 2 hydrogen sulfide + 2 5'-deoxyadenosine + 2 L-methionine + 2 reduced [2Fe-2S]-[ferredoxin] [RHEA:16585]
